Poly-(R)-3-hydroxybutanoate biosynthesis in Ectothiorhodospira marina

Class: Biopolymer metabolism. Proteins placed by automatic annotation (unreviewed entries).

Other members. Genes: SAMN05444515_107124 (A0A1H7LFX1), SAMN05444515_107125 (A0A1H7LH27)
